Folate biosynthesis in unclassified Lachnospiraceae (metagenomic species pangenome msp_0448)
Subsystem of Gut microbiome atlas model msp_0448, a genome-scale metabolic model of unclassified Lachnospiraceae (metagenomic species pangenome msp_0448). It holds 7 reactions.
The model file names no subsystems; reactions are grouped by the subsystem or pathway that their identifiers have in BiGG, VMH, KEGG or MetaCyc, so a group may be only a fragment of its pathway.

1. GTP 7,8-8,9-dihydrolase, EC 3.5.4.16
   H2O + GTP -> Formamidopyrimidine nucleoside triphosphate  (cytosol)

2. Formamidopyrimidine nucleoside triphosphate 7,8-8,9-dihydrolase, EC 3.5.4.16
   H2O + Formamidopyrimidine nucleoside triphosphate <-> Formate + H+ + 2,5-Diaminopyrimidine nucleoside triphosphate  (cytosol)

3. GTP 7,8-8,9-dihydrolase, EC 3.5.4.16, 6.-.-.-
   2,5-Diaminopyrimidine nucleoside triphosphate <-> 2,5-Diamino-6-(5'-triphosphoryl-3',4'-trihydroxy-2'-oxopentyl)- amino-4-oxopyrimidine  (cytosol)

4. 2-Amino-4-hydroxy-6-(erythro-1,2,3-trihydroxypropyl), EC 3.5.4.16
   2,5-Diamino-6-(5'-triphosphoryl-3',4'-trihydroxy-2'-oxopentyl)- amino-4-oxopyrimidine -> H2O + 7,8-Dihydroneopterin 3'-triphosphate  (cytosol)

5. chorismate:L-glutamine aminotransferase, EC 2.6.1.85
   L-Glutamine + Chorismate -> L-Glutamate + ADC  (cytosol)

6. Tetrahydrofolate:L-glutamate gamma-ligase (ADP-forming), EC 6.3.2.17
   ATP + L-Glutamate + Tetrahydrofolate -> ADP + Phosphate + H+ + THF-L-glutamate  (cytosol)

7. 7,8-dihydropteroate:L-glutamate ligase (ADP-forming), EC 6.3.2.12, 6.3.2.17
   ATP + L-Glutamate + Dihydropteroate -> ADP + Phosphate + H+ + Dihydrofolate  (cytosol)